# Protein homeostasis > ubiquitin-proteasome system > ubiquitin-fold protein conjugation > ubiquitin conjugation (ubiquitylation) > polyubiquitination > Ubc13-Uev1 conjugating E2 complex > component Ubc13

Organism: Asparagus officinalis
Source: MapMan bin assignment (PLAZA 5.0)

Genes assigned to this bin (3):
- evm.TU.AsparagusV1_02.158.V1.1
- evm.TU.AsparagusV1_08.3477.V1.1
- evm.TU.AsparagusV1_07.231.V1.1

Identifier: 19.2.2.1.5.1.1
Parent bin: Protein homeostasis > ubiquitin-proteasome system > ubiquitin-fold protein conjugation > ubiquitin conjugation (ubiquitylation) > polyubiquitination > Ubc13-Uev1 conjugating E2 complex
